Pathway: Sulfur metabolism - Mangrovimonas sp. YM274
KEGG pathway mang00920
Organism: Mangrovimonas sp. YM274 (Prokaryotes > Bacteria > Bacteroidota > Mangrovimonas)
The steps and any description are KEGG's general ones. This genome's genes are matched to them by orthology.
Class: Metabolism > Energy metabolism

Sulfur is an essential element for life and the metabolism of organic sulfur compounds plays an important role in the global sulfur cycle. Sulfur occurs in various oxidation states ranging from +6 in sulfate to -2 in sulfide (H2S). Sulfate reduction can occur in both an energy consuming assimilatory pathway and an energy producing dissimilatory pathway. The assimilatory pathway, which is found in a wide range of organisms, produces reduced sulfur compounds for the biosynthesis of S-containing amino acids and does not lead to direct excretion of sulfide. In the dissimilatory pathway, which is restricted to obligatory anaerobic bacterial and archaeal lineages, sulfate (or sulfur) is the terminal electron acceptor of the respiratory chain producing large quantities of inorganic sulfide. Both pathways start from the activation of sulfate by reaction with ATP to form adenylyl sulfate (APS). In the assimilatory pathway APS is converted to 3'-phosphoadenylyl sulfate (PAPS) and then reduced to sulfite, and sulfite is further reduced to sulfide by the assimilatory sulfite reductase. In the dissimilatory pathway APS is directly reduced to sulfite, and sulfite is further reduced to sulfide by the dissimilatory sulfite reductase. The capacity for oxidation of sulfur is quite widespread among bacteria and archaea, comprising phototrophs and chemolithoautotrophs. The SOX (sulfur-oxidation) system is a well-known sulfur oxidation pathway and is found in both photosynthetic and non-photosynthetic sulfur-oxidizing bacteria. Green sulfur bacteria and purple sulfur bacteria carry out anoxygenic photosynthesis with reduced sulfur compounds such as sulfide and elemental sulfur, as well as thiosulfate (in some species with the SOX system), as the electron donor for photoautotrophic growth. In some chemolithoautotrophic sulfur oxidizers (such as Thiobacillus denitrificans), it has been suggested that dissimilatory sulfur reduction enzymes operate in the reverse direction, forming a sulfur oxidation pathway from sulfite to APS and then to sulfate.

## Assimilatory sulfate reduction, sulfate => H2S (module M00176, complete in this genome)
(1) Sulfate <=> Adenylyl sulfate. ATP + Sulfate <=> Diphosphate + Adenylyl sulfate (R00529, EC 2.7.7.4). Catalysed by sulfate adenylyltransferase subunit 1: cysN (RBH95_00845); sulfate adenylyltransferase subunit 2: cysD (RBH95_00850).
(2) Adenylyl sulfate => 3'-Phosphoadenylyl sulfate. ATP + Adenylyl sulfate <=> ADP + 3'-Phosphoadenylyl sulfate (R00509, EC 2.7.1.25). Catalysed by adenylylsulfate kinase: cysC (RBH95_00855).
(3) 3'-Phosphoadenylyl sulfate => Sulfite. Thioredoxin + 3'-Phosphoadenylyl sulfate <=> Thioredoxin disulfide + Sulfite + Adenosine 3',5'-bisphosphate (R02021, EC 1.8.4.8). Catalysed by phosphoadenosine phosphosulfate reductase: RBH95_04155.
(4) Sulfite <=> Hydrogen sulfide. Hydrogen sulfide + 3 NADP+ + 3 H2O <=> Sulfite + 3 NADPH + 3 H+ (R00858, EC 1.8.1.2). Catalysed by sulfite reductase (NADPH) flavoprotein alpha-component: RBH95_16460. Alternatively: Hydrogen sulfide + 6 Oxidized ferredoxin + 3 H2O <=> Sulfite + 6 Reduced ferredoxin + 6 H+ (R00859, EC 1.8.7.1). Catalysed by sulfite reductase (ferredoxin): RBH95_04160.

## Sulfur oxidation, tetrathionate intermediate (S4I) pathway, thiosulfate => sulfur + sulfate + thiosulfate (module M00984, partly present)
(1) Thiosulfate => Tetrathionate. 2 Thiosulfate + Decylubiquinone <=> Tetrathionate + Decylubiquinol (R07177, EC 1.8.5.2). Catalysed by thiosulfate dehydrogenase (quinone): RBH95_07375. Alternatively: 2 Thiosulfate + 2 Ferricytochrome c <=> Tetrathionate + 2 Ferrocytochrome c (R00029, EC 1.8.2.2). Catalysed by thiosulfate dehydrogenase: RBH95_02110.
(2) Tetrathionate => Sulfur + Thiosulfate + Sulfate. Reaction R13400. No gene is listed for this step.

## Further reactions
L-Serine => O-Acetyl-L-serine. L-Serine + Acetyl-CoA <=> O-Acetyl-L-serine + CoA (R00586, EC 2.3.1.30). Catalysed by serine O-acetyltransferase: epsC (RBH95_04175).
3'-Phosphoadenylyl sulfate => Adenylyl sulfate. 3'-Phosphoadenylyl sulfate + H2O <=> Adenylyl sulfate + Orthophosphate (R00508, EC 3.1.3.7). Catalysed by 3'(2'), 5'-bisphosphate nucleotidase: cysQ (RBH95_00865); bifunctional oligoribonuclease and PAP phosphatase NrnA: RBH95_11720.
O-Succinyl-L-homoserine + Hydrogen sulfide => Succinate + L-Homocysteine. O-Succinyl-L-homoserine + Hydrogen sulfide <=> L-Homocysteine + Succinate (R01288, EC 2.5.1.-). Catalysed by O-succinylhomoserine sulfhydrylase: RBH95_04145.
Thiosulfate => Sulfite. Thiosulfate + Cyanide ion <=> Sulfite + Thiocyanate (R01931, EC 2.8.1.1). Catalysed by thiosulfate/3-mercaptopyruvate sulfurtransferase: RBH95_09460.
Thiosulfate <=> Hydrogen sulfide + Sulfite. Thiosulfate + Menaquinol <=> Sulfite + Hydrogen sulfide + Menaquinone (R10149, EC 1.8.5.5). Catalysed by thiosulfate reductase / polysulfide reductase chain A: RBH95_01365.
Alkanesulfonate => Sulfite. Alkanesulfonate + Reduced FMN + Oxygen <=> Aldehyde + FMN + Sulfite + H2O (R07210, EC 1.14.14.5). Catalysed by FMN reductase: RBH95_13370.
Methanesulfonic acid => Sulfite. Methanesulfonic acid + Reduced FMN + Oxygen <=> FMN + Sulfite + H2O + Formaldehyde (R10206, EC 1.14.14.34, 1.14.14.5). Catalysed by FMN reductase: RBH95_13370.

## Compounds on the reference map, across all species
Acetate; Succinate; 3'-Phosphoadenylyl sulfate; Adenosine 3',5'-bisphosphate; Sulfate; L-Serine; L-Methionine; Acetaldehyde; Sulfur; Sulfite; L-Cysteine; L-Homocysteine; Propanoate; Adenylyl sulfate; Taurine; L-Homoserine; Hydrogen sulfide; Thiosulfate; Methanethiol; Acrylic acid; Dimethyl sulfide; Propenoyl-CoA; O-Acetyl-L-serine; 3-Hydroxypropanoate; O-Succinyl-L-homoserine; 4-Methylthio-2-oxobutanoic acid; Trithionate; Tetrathionate; S-Methyl-L-methionine; 2-(Methylthio)ethanesulfonate; S,S-Dimethyl-beta-propiothetin; 3-(Methylthio)propanoate; Dimethyl sulfone; Dimethyl sulfoxide; Methanesulfonic acid; Alkanesulfonate; S-Sulfanylglutathione; Polysulfide; 3-(Methylthio)propanoyl-CoA; 3-(Methylthio)acryloyl-CoA; (2R)-2-Hydroxy-4-(methylsulfanyl)butanoate; (2R)-4-(Dimethylsulfaniumyl)-2-hydroxybutanoate; Protein-trisulfide; 3-Aminopropyl(dimethyl)sulfanium; 3-Dimethylsulfoniopropionaldehyde

## Modules complete in this genome
Assimilatory sulfate reduction, sulfate => H2S (M00176)

## Related pathways
Glycine, serine and threonine metabolism; Cysteine and methionine metabolism; Propanoate metabolism; Methane metabolism; Other carbon fixation pathways
